Reactions with no subsystem in Acidaminobacter hydrogenoformans DSM 2784
Subsystem of AGORA2 Acidaminobacter hydrogenoformans DSM 2784, a genome-scale metabolic model of Acidaminobacter hydrogenoformans DSM 2784, version 2.01. It holds 9 reactions and 10 genes.

reaction | equation | compartment | EC | gene rule | PMID
ATP synthase (four protons for one ATP) | ADP [cytosol] + 4 proton [extracellular space] + hydrogenphosphate [cytosol] => ATP [cytosol] + Water [cytosol] + 3 proton [cytosol] | several | 3.6.3.14 | BLP63_RS11535 and unknown genes and BLP63_RS11550 and BLP63_RS11545 and unknown genes and BLP63_RS11540 and unknown gene | -
hydrogen:ferredoxin oxidoreductase | Reduced ferredoxin => Oxidized ferredoxin + Hydrogen | cytosol | 1.12.7.2 | - | -
NADH dehydrogenase (menaquinone-8 & 0 protons) | proton + Menaquinone 8 + Nicotinamide adenine dinucleotide - reduced => Menaquinol 8 + Nicotinamide adenine dinucleotide | cytosol | 1.6.5.3 | BLP63_RS00880 or BLP63_RS12405 or BLP63_RS06775 | -
NADH dehydrogenase (ubiquinone-8 ) | proton + Nicotinamide adenine dinucleotide - reduced + Ubiquinone-8 => Nicotinamide adenine dinucleotide + Ubiquinol-8 | cytosol | 1.6.5.3 | BLP63_RS00880 or BLP63_RS12405 or BLP63_RS06775 | -
NADH dehydrogenase (ubiquinone-8 & 3.5 protons) | 4.5 proton [cytosol] + Nicotinamide adenine dinucleotide - reduced [cytosol] + Ubiquinone-8 [cytosol] => 3.5 proton [extracellular space] + Nicotinamide adenine dinucleotide [cytosol] + Ubiquinol-8 [cytosol] | several | 1.6.5.3 | BLP63_RS05265 or unknown genes and BLP63_RS10465 and unknown genes and BLP63_RS04025 and unknown gene) | -
NADH dehydrogenase (menaquinone-8 & 2 protons) | 3 proton [cytosol] + Menaquinone 8 [cytosol] + Nicotinamide adenine dinucleotide - reduced [cytosol] => 2 proton [extracellular space] + Menaquinol 8 [cytosol] + Nicotinamide adenine dinucleotide [cytosol] | several | 1.6.5.3 | BLP63_RS05265 | -
NADH dehydrogenase (demethylmenaquinone-8 & 2.8 protons) | 2-Demethylmenaquinone 8 [cytosol] + 3.8 proton [cytosol] + Nicotinamide adenine dinucleotide - reduced [cytosol] => 2-Demethylmenaquinol 8 [cytosol] + 2.8 proton [extracellular space] + Nicotinamide adenine dinucleotide [cytosol] | several | 1.6.5.3 | BLP63_RS05265 | -
NADH dehydrogenase (demethylmenaquinone-8 & 0 protons) | 2-Demethylmenaquinone 8 + proton + Nicotinamide adenine dinucleotide - reduced => 2-Demethylmenaquinol 8 + Nicotinamide adenine dinucleotide | cytosol | 1.6.5.3 | BLP63_RS06775 or BLP63_RS12405 or BLP63_RS00880 | -
bio1 | 0.0079397 10-Formyltetrahydrofolate + 0.0079397 2-Demethylmenaquinone 8 + 0.0079397 5-Methyltetrahydrofolate + 0.0079397 acyl carrier protein + 0.0018061 Peptidoglycan polymer (n subunits) + 0.0079397 Adenosylcobalamin + 0.0018061 Anteisoheptadecanoyllipoteichoic acid (n=24), linked, unsubstituted + 0.0018061 Anteisoheptadecanoyllipoteichoic acid (n=24), linked, N-acetyl-D-glucosamine + 0.0018061 Anteisoheptadecanoyllipoteichoic acid (n=24), linked, D-alanine substituted + 0.0018061 Anteisoheptadecanoyllipoteichoic acid (n=24), linked, glucose substituted + 0.26756 L-alanine + 0.0079397 S-Adenosyl-L-methionine + 0.1934 L-arginine + 0.14833 L-asparagine + 0.14833 L-aspartate + 41.2914 ATP + 0.0079397 calcium(2+) + 0.0079397 Chloride + 0.0085871 cardiolipin (tetraoctadecanoyl, n-C18:0) + 0.0085871 cardiolipin (14-methyl-hexadecanoyl, anteiso-C17) + 0.0085871 cardiolipin (15-methyl-hexadecanoyl, iso-C17) + 0.0079397 Coenzyme A + 0.0079397 Co2+ + 0.026124 CTP + 0.0079397 Cu2+ + 0.056954 L-cysteine + 0.013759 dATP + 0.013114 dCTP + 0.013114 dGTP + DNA replication + 0.013759 dTTP + 0.0079397 Flavin adenine dinucleotide oxidized + 0.0079397 Fe2+ + 0.0079397 Fe3+ + 0.261 L-glutamine + 0.261 L-glutamate + 0.40933 Glycine + 0.0018061 glycerol teichoic acid (n=45), linked, unsubstituted + 0.0018061 glycerol teichoic acid (n=45), linked, D-ala substituted + 0.0018061 glycerol teichoic acid (n=45), linked, glucose substituted + 0.0079397 Reduced glutathione + 0.042403 GTP + 41.257 proton + 0.081948 L-histidine + 0.0018061 Isoheptadecanoyllipoteichoic acid (n=24), linked, unsubstituted + 0.0018061 Isoheptadecanoyllipoteichoic acid (n=24), linked, N-acetyl-D-glucosamine + 0.0018061 Isoheptadecanoyllipoteichoic acid (n=24), linked, D-alanine substituted + 0.0018061 Isoheptadecanoyllipoteichoic acid (n=24), linked, glucose substituted + 0.27043 L-isoleucine + 0.0079397 potassium + 0.34746 L-leucine + 0.3237 L-lysine + 0.1135 L-methionine + 0.0079397 magnesium + 0.0079397 Mn2+ + 0.0079397 Menaquinone 8 + 0.0079397 Nicotinamide adenine dinucleotide + 0.0079397 Nicotinamide adenine dinucleotide phosphate + 0.0085871 phosphatidylethanolamine (dioctadecanoyl, n-C18:0) + 0.0085871 Phosphatidylethanolamine (14-methyl-hexadecanoyl, anteiso-C17) + 0.0085871 Phosphatidylethanolamine (15-methyl-hexadecanoyl, iso-C17) + 0.0085871 Phosphatidylglycerol (dioctadecanoyl, n-C18:0) + 0.0085871 Phosphatidylglycerol (14-methyl-hexadecanoyl, anteiso-C17) + 0.0085871 Phosphatidylglycerol (15-methyl-hexadecanoyl, iso-C17) + 0.17619 L-phenylalanine + 0.0079397 Protoheme + 0.16103 L-proline + Protein biosynthesis + 0.0079397 Putrescine + 0.0079397 Pyridoxal 5-phosphate + 0.0079397 Ubiquinone-8 + 0.0079397 Riboflavin + RNA transcription + 0.21675 L-serine + 0.0079397 Siroheme + 0.0079397 sulfate + 0.0079397 Spermidine + 0.0018061 Stearoyllipoteichoic acid (n=24), linked, unsubstituted + 0.0018061 Stearoyllipoteichoic acid (n=24), linked, N-acetyl-D-glucosamine + 0.0018061 Stearoyllipoteichoic acid (n=24), linked, D-alanine substituted + 0.0018061 Stearoyllipoteichoic acid (n=24), linked, glucose substituted + 0.0018061 minor teichoic acid (acetylgalactosamine glucose phosphate, n=30) + 0.0079397 5,6,7,8-Tetrahydrofolate + 0.0079397 Thiamine diphosphate + 0.18684 L-threonine + 0.054496 L-tryptophan + 0.11104 L-tyrosine + 0.0018061 Undecaprenyl diphosphate + 0.028225 UTP + 0.30772 L-valine + 0.0079397 Zinc => 0.0072242 Peptidoglycan polymer (n-1 subunits) + 41.257 ADP + 0.0079397 apoprotein + Produced biomass + 0.0079397 Cobinamide + 0.0079397 5,6-Dimethylbenzimidazole + 45.354 Water + 41.2491 hydrogenphosphate + 0.18489 Diphosphate | cytosol | - | - | -